Organism: Moraxella macacae 0408225. Proteins placed by automatic annotation (unreviewed entries).

Member: tRNA (guanine(46)-N(7))-methyltransferase (EC 2.1.1.33). Genes: trmB (MOMA_07921, L2F613)
  guanosine(46) in tRNA + S-adenosyl-L-methionine = N(7)-methylguanosine(46) in tRNA + S-adenosyl-L-homocysteine [RHEA:42708]

Pathway: N(7)-methylguanine-tRNA biosynthesis (trna modification) in Moraxella macacae 0408225.
